A KEGG organism pathway
Organism: Sphingobacterium psychroaquaticum (Prokaryotes > Bacteria > Bacteroidota > Sphingobacterium)
The steps and any description are KEGG's general ones. This genome's genes are matched to them by orthology.

Reaction sequence 1
1) D-Fructose 6-phosphate + D-Glyceraldehyde 3-phosphate <=> D-Erythrose 4-phosphate + D-Xylulose 5-phosphate (R01067, EC 2.2.1.1). Catalysed by transketolase: E2P86_03645, E2P86_03650.
2) D-Erythrose 4-phosphate + D-Fructose 6-phosphate <=> Sedoheptulose 7-phosphate + D-Glyceraldehyde 3-phosphate. Sedoheptulose 7-phosphate + D-Glyceraldehyde 3-phosphate <=> D-Erythrose 4-phosphate + D-Fructose 6-phosphate (R08575, EC 2.2.1.2). Catalysed by transaldolase: fsa (E2P86_05255).
3) Sedoheptulose 7-phosphate + D-Glyceraldehyde 3-phosphate <=> D-Ribose 5-phosphate + D-Xylulose 5-phosphate (R01641, EC 2.2.1.1). Catalysed by transketolase: E2P86_03645, E2P86_03650.
4) D-Xylulose 5-phosphate <=> D-Ribulose 5-phosphate. D-Ribulose 5-phosphate <=> D-Xylulose 5-phosphate (R01529, EC 5.1.3.1). Catalysed by ribulose-phosphate 3-epimerase: E2P86_09570.
5) D-Ribulose 5-phosphate <=> D-Ribose 5-phosphate. D-Ribose 5-phosphate <=> D-Ribulose 5-phosphate (R01056, EC 5.3.1.6). Catalysed by ribose 5-phosphate isomerase B: rpiB (E2P86_02575).

Reaction sequence 2 (genes listed for only part of it)
1) beta-D-Glucose 6-phosphate => D-Glucono-1,5-lactone 6-phosphate. Reaction R02736 or R10907. No gene is listed for this step.
2) D-Glucono-1,5-lactone 6-phosphate => 6-Phospho-D-gluconate. D-Glucono-1,5-lactone 6-phosphate + H2O <=> 6-Phospho-D-gluconate (R02035, EC 3.1.1.31). Catalysed by 6-phosphogluconolactonase: E2P86_14735.
3) 6-Phospho-D-gluconate => D-Ribulose 5-phosphate. Reaction R01528 or R10221. No gene is listed for this step.
4) D-Ribulose 5-phosphate <=> D-Xylulose 5-phosphate. Reaction R01529 (E2P86_09570), as in step 4 of reaction sequence 1.
5) From the product of step 3: D-Ribulose 5-phosphate <=> D-Ribose 5-phosphate. Reaction R01056 (rpiB), as in step 5 of reaction sequence 1.
6) D-Ribose 5-phosphate + D-Xylulose 5-phosphate <=> Sedoheptulose 7-phosphate + D-Glyceraldehyde 3-phosphate. Reaction R01641 (E2P86_03645, E2P86_03650), as in step 3 of reaction sequence 1.
7) Sedoheptulose 7-phosphate + D-Glyceraldehyde 3-phosphate <=> D-Erythrose 4-phosphate + D-Fructose 6-phosphate. Reaction R08575 (fsa), as in step 2 of reaction sequence 1.
8) D-Erythrose 4-phosphate + D-Xylulose 5-phosphate <=> D-Fructose 6-phosphate + D-Glyceraldehyde 3-phosphate. Reaction R01067 (E2P86_03645, E2P86_03650), as in step 1 of reaction sequence 1.
9) D-Fructose 6-phosphate <=> alpha-D-Glucose 6-phosphate. alpha-D-Glucose 6-phosphate <=> D-Fructose 6-phosphate (R13199, EC 5.3.1.9). Catalysed by glucose-6-phosphate isomerase: E2P86_01155.
10) alpha-D-Glucose 6-phosphate <=> beta-D-Glucose 6-phosphate (R02739, EC 5.3.1.9). Catalysed by glucose-6-phosphate isomerase: E2P86_01155.

Reaction sequence 3 (genes listed for only part of it)
1) D-Ribulose 5-phosphate + Formaldehyde <=> D-arabino-Hex-3-ulose 6-phosphate. Reaction R05338. No gene is listed for this step.
2) D-arabino-Hex-3-ulose 6-phosphate <=> D-Fructose 6-phosphate. Reaction R05339. No gene is listed for this step.
3) D-Fructose 6-phosphate => D-Fructose 1,6-bisphosphate. ATP + D-Fructose 6-phosphate <=> ADP + D-Fructose 1,6-bisphosphate (R00756, EC 2.7.1.11). Catalysed by 6-phosphofructokinase 1: pfkA (E2P86_16880), pfkA (E2P86_06865).
4) D-Fructose 1,6-bisphosphate <=> D-Glyceraldehyde 3-phosphate. D-Fructose 1,6-bisphosphate <=> Glycerone phosphate + D-Glyceraldehyde 3-phosphate (R01068, EC 4.1.2.13). Catalysed by fructose-bisphosphate aldolase, class II: fbaA (E2P86_14405).

Further reactions
* 2-Dehydro-3-deoxy-6-phospho-D-gluconate <=> D-Glyceraldehyde 3-phosphate + Pyruvate (R05605, EC 4.1.2.14). Catalysed by 2-dehydro-3-deoxyphosphogluconate aldolase / (4S)-4-hydroxy-2-oxoglutarate aldolase: E2P86_02775.
* D-Ribose 5-phosphate <=> 5-Phospho-alpha-D-ribose 1-diphosphate. ATP + D-Ribose 5-phosphate <=> AMP + 5-Phospho-alpha-D-ribose 1-diphosphate (R01049, EC 2.7.6.1). Catalysed by ribose-phosphate pyrophosphokinase: E2P86_04740.
* 2-Dehydro-3-deoxy-D-gluconate => 2-Dehydro-3-deoxy-6-phospho-D-gluconate. ATP + 2-Dehydro-3-deoxy-D-gluconate <=> ADP + 2-Dehydro-3-deoxy-6-phospho-D-gluconate (R01541, EC 2.7.1.45). Catalysed by 2-dehydro-3-deoxygluconokinase: E2P86_02780.
* D-Fructose 1,6-bisphosphate => D-Fructose 6-phosphate. D-Fructose 1,6-bisphosphate + H2O <=> D-Fructose 6-phosphate + Orthophosphate (R00762, EC 3.1.3.11). Catalysed by fructose-1,6-bisphosphatase I: E2P86_08800.
* alpha-D-Glucose 6-phosphate <=> beta-D-Fructose 6-phosphate (R02740, EC 5.3.1.9). Catalysed by glucose-6-phosphate isomerase: E2P86_01155.
* D-Glucono-1,5-lactone => D-Gluconic acid. D-Glucono-1,5-lactone + H2O <=> D-Gluconic acid (R01519, EC 3.1.1.17). Catalysed by gluconolactonase: E2P86_07380.
* D-Ribose <=> D-Ribose 5-phosphate. ATP + D-Ribose <=> ADP + D-Ribose 5-phosphate (R01051, EC 2.7.1.15). Catalysed by ribokinase: rbsK (E2P86_10945).
* alpha-D-Ribose 1-phosphate <=> D-Ribose 5-phosphate (R01057, EC 5.4.2.2). Catalysed by phosphoglucomutase: E2P86_00830.
* Deoxyribose <=> 2-Deoxy-D-ribose 5-phosphate. 2-Deoxy-D-ribose 5-phosphate + ADP <=> Deoxyribose + ATP (R02750, EC 2.7.1.15). Catalysed by ribokinase: rbsK.

Name of this pathway: Pentose phosphate pathway - Sphingobacterium psychroaquaticum
KEGG pathway spsc00030
Class: Metabolism > Carbohydrate metabolism

Modules complete in this genome
* PRPP biosynthesis, ribose-5P => PRPP (M00005)
* Pentose phosphate pathway, non-oxidative phase, fructose-6P => ribose-5P (M00007)
